Pathway: Valine, leucine and isoleucine biosynthesis - Streptomyces koyangensis
KEGG pathway sky00290
Organism: Streptomyces koyangensis (Prokaryotes > Bacteria > Actinomycetota > Streptomyces)
Projected from a reference pathway through KEGG orthologs, so not all of it need apply to this organism.
Class: Metabolism > Amino acid metabolism

Valine/isoleucine biosynthesis, pyruvate => valine / 2-oxobutanoate => isoleucine (module M00019, complete in this genome):
1. Pyruvate => (S)-2-Acetolactate. (S)-2-Acetolactate + CO2 <=> 2 Pyruvate (R00226, EC 2.2.1.6). Catalysed by acetolactate synthase I/II/III large subunit: D0C37_03315, D0C37_08160, D0C37_22745; acetolactate synthase I/III small subunit: D0C37_08155.
2. (S)-2-Acetolactate <=> 3-Hydroxy-3-methyl-2-oxobutanoic acid (R05071, EC 1.1.1.86). Catalysed by ketol-acid reductoisomerase: D0C37_08150.
3. 3-Hydroxy-3-methyl-2-oxobutanoic acid <=> (R)-2,3-Dihydroxy-3-methylbutanoate. (R)-2,3-Dihydroxy-3-methylbutanoate + NADP+ <=> 3-Hydroxy-3-methyl-2-oxobutanoic acid + NADPH + H+ (R04440, EC 1.1.1.86). Catalysed by ketol-acid reductoisomerase: D0C37_08150.
- Alternative to steps 2-3: (S)-2-Acetolactate => (R)-2,3-Dihydroxy-3-methylbutanoate. (R)-2,3-Dihydroxy-3-methylbutanoate + NADP+ <=> (S)-2-Acetolactate + NADPH + H+ (R04439, EC 1.1.1.86). Catalysed by ketol-acid reductoisomerase: D0C37_08150.
4. (R)-2,3-Dihydroxy-3-methylbutanoate => 3-Methyl-2-oxobutanoic acid. (R)-2,3-Dihydroxy-3-methylbutanoate <=> 3-Methyl-2-oxobutanoic acid + H2O (R04441, EC 4.2.1.9). Catalysed by dihydroxy-acid dehydratase: D0C37_19115.
5. 3-Methyl-2-oxobutanoic acid => L-Valine. L-Valine + 2-Oxoglutarate <=> 3-Methyl-2-oxobutanoic acid + L-Glutamate (R01214, EC 2.6.1.42). Catalysed by branched-chain amino acid aminotransferase: D0C37_02125, D0C37_08080, D0C37_23915, D0C37_24050, D0C37_24085, D0C37_24100, D0C37_28595.
6. New starting compound: 2-Oxobutanoate => (S)-2-Aceto-2-hydroxybutanoate. Pyruvate + 2-Oxobutanoate <=> (S)-2-Aceto-2-hydroxybutanoate + CO2 (R08648, EC 2.2.1.6). Catalysed by acetolactate synthase I/II/III large subunit: D0C37_03315, D0C37_08160, D0C37_22745; acetolactate synthase I/III small subunit: D0C37_08155.
7. (S)-2-Aceto-2-hydroxybutanoate <=> (R)-3-Hydroxy-3-methyl-2-oxopentanoate (R05069, EC 1.1.1.86). Catalysed by ketol-acid reductoisomerase: D0C37_08150.
8. (R)-3-Hydroxy-3-methyl-2-oxopentanoate <=> (R)-2,3-Dihydroxy-3-methylpentanoate. (R)-2,3-Dihydroxy-3-methylpentanoate + NADP+ <=> (R)-3-Hydroxy-3-methyl-2-oxopentanoate + NADPH + H+ (R05068, EC 1.1.1.86). Catalysed by ketol-acid reductoisomerase: D0C37_08150.
9. (R)-2,3-Dihydroxy-3-methylpentanoate => (S)-3-Methyl-2-oxopentanoic acid. (R)-2,3-Dihydroxy-3-methylpentanoate <=> (S)-3-Methyl-2-oxopentanoic acid + H2O (R05070, EC 4.2.1.9). Catalysed by dihydroxy-acid dehydratase: D0C37_19115.
10. (S)-3-Methyl-2-oxopentanoic acid => L-Isoleucine. L-Isoleucine + 2-Oxoglutarate <=> (S)-3-Methyl-2-oxopentanoic acid + L-Glutamate (R02199, EC 2.6.1.42). Catalysed by branched-chain amino acid aminotransferase: D0C37_02125, D0C37_08080, D0C37_23915, D0C37_24050, D0C37_24085, D0C37_24100, D0C37_28595.

Leucine biosynthesis, 2-oxoisovalerate => 2-oxoisocaproate (module M00432, complete in this genome):
1. 3-Methyl-2-oxobutanoic acid + Acetyl-CoA => alpha-Isopropylmalate. alpha-Isopropylmalate + CoA <=> Acetyl-CoA + 3-Methyl-2-oxobutanoic acid + H2O (R01213, EC 2.3.3.13). Catalysed by 2-isopropylmalate synthase: D0C37_08045, leuA (D0C37_23780).
2. alpha-Isopropylmalate <=> (2R,3S)-3-Isopropylmalate. alpha-Isopropylmalate <=> 2-Isopropylmaleate + H2O (R03968, EC 4.2.1.33). Catalysed by 3-isopropylmalate/(R)-2-methylmalate dehydratase large subunit: leuC (D0C37_07850); 3-isopropylmalate/(R)-2-methylmalate dehydratase small subunit: leuD (D0C37_07845). Then: (2R,3S)-3-Isopropylmalate <=> 2-Isopropylmaleate + H2O (R04001, EC 4.2.1.33). Catalysed by 3-isopropylmalate/(R)-2-methylmalate dehydratase large subunit: leuC; 3-isopropylmalate/(R)-2-methylmalate dehydratase small subunit: leuD.
3. (2R,3S)-3-Isopropylmalate => 4-Methyl-2-oxopentanoate. (2R,3S)-3-Isopropylmalate + NAD+ <=> (2S)-2-Isopropyl-3-oxosuccinate + NADH + H+ (R04426, EC 1.1.1.85). Catalysed by 3-isopropylmalate dehydrogenase: D0C37_08085. Then: 4-Methyl-2-oxopentanoate + CO2 <=> (2S)-2-Isopropyl-3-oxosuccinate (R01652). Non-enzymatic.

Isoleucine biosynthesis, pyruvate => 2-oxobutanoate (module M00535, partly present):
1. Pyruvate => (R)-2-Methylmalate. Reaction R07399. No gene is listed for this step.
2. (R)-2-Methylmalate => 2-Methylmaleate. (R)-2-Methylmalate <=> 2-Methylmaleate + H2O (R03896, EC 4.2.1.35). Catalysed by 3-isopropylmalate/(R)-2-methylmalate dehydratase large subunit: leuC; 3-isopropylmalate/(R)-2-methylmalate dehydratase small subunit: leuD.
3. 2-Methylmaleate => D-erythro-3-Methylmalate. 2-Methylmaleate + H2O <=> D-erythro-3-Methylmalate (R03898, EC 4.2.1.35). Catalysed by 3-isopropylmalate/(R)-2-methylmalate dehydratase large subunit: leuC; 3-isopropylmalate/(R)-2-methylmalate dehydratase small subunit: leuD.
4. D-erythro-3-Methylmalate => 2-Oxobutanoate. 2-Oxobutanoate + CO2 + NADH + H+ <=> D-erythro-3-Methylmalate + NAD+ (R00994, EC 1.1.1.85). Catalysed by 3-isopropylmalate dehydrogenase: D0C37_08085.

Further reactions:
- L-Threonine => 2-Oxobutanoate. L-Threonine <=> 2-Oxobutanoate + Ammonia (R00996, EC 4.3.1.19). Catalysed by threonine dehydratase: D0C37_01580, D0C37_14985, D0C37_21825.
- 3-Methyl-2-oxobutanoic acid <=> L-Valine. L-Valine + Pyruvate <=> 3-Methyl-2-oxobutanoic acid + L-Alanine (R01215, EC 2.6.1.66). Catalysed by alanine-synthesizing transaminase: D0C37_21950.
- L-Leucine <=> 4-Methyl-2-oxopentanoate. L-Leucine + 2-Oxoglutarate <=> 4-Methyl-2-oxopentanoate + L-Glutamate (R01090, EC 2.6.1.42). Catalysed by branched-chain amino acid aminotransferase: D0C37_02125, D0C37_08080, D0C37_23915, D0C37_24050, D0C37_24085, D0C37_24100, D0C37_28595.

Compounds on the reference map, across all species:
Pyruvate; Acetyl-CoA; 2-Oxobutanoate; L-Leucine; 3-Methyl-2-oxobutanoic acid; L-Valine; L-Threonine; 4-Methyl-2-oxopentanoate; L-Isoleucine; (S)-3-Methyl-2-oxopentanoic acid; 2-Methylmaleate; alpha-Isopropylmalate; (R)-2-Methylmalate; 2-Isopropylmaleate; 3-Hydroxy-3-methyl-2-oxobutanoic acid; (2S)-2-Isopropyl-3-oxosuccinate; (R)-2,3-Dihydroxy-3-methylbutanoate; (2R,3S)-3-Isopropylmalate; (S)-2-Aceto-2-hydroxybutanoate; (R)-2,3-Dihydroxy-3-methylpentanoate; (S)-2-Acetolactate; D-erythro-3-Methylmalate; (R)-3-Hydroxy-3-methyl-2-oxopentanoate

Modules complete in this genome:
- Valine/isoleucine biosynthesis, pyruvate => valine / 2-oxobutanoate => isoleucine (M00019)
- Isoleucine biosynthesis, threonine => 2-oxobutanoate => isoleucine (M00570)
- Leucine biosynthesis, 2-oxoisovalerate => 2-oxoisocaproate (M00432)

Related pathways:
- Glycine, serine and threonine metabolism; Valine, leucine and isoleucine degradation; Pyruvate metabolism
